(R)-pantothenate biosynthesis in Deinococcus soli (ex Cha et al. 2016)

Class: Cofactor biosynthesis. Proteins placed by automatic annotation (unreviewed entries).

Sub-pathway: (R)-pantoate from 3-methyl-2-oxobutanoate
Step 1 of 2: 3-methyl-2-oxobutanoate hydroxymethyltransferase (EC 2.1.2.11). Genes: panB (SY84_07680, A0A0F7JNV8)
  (6R)-5,10-methylene-5,6,7,8-tetrahydrofolate + 3-methyl-2-oxobutanoate + H2O = 2-dehydropantoate + (6S)-5,6,7,8-tetrahydrofolate [RHEA:11824]

Sub-pathway: beta-alanine from L-aspartate
Step 1 of 1: aspartate 1-decarboxylase (EC 4.1.1.11). Genes: panD (SY84_03770, A0A0F7JSF8)
  L-aspartate + H(+) = beta-alanine + CO2 [RHEA:19497]

Sub-pathway: (R)-pantothenate from (R)-pantoate and beta-alanine
Step 1 of 1: pantoate--beta-alanine ligase (AMP-forming) (EC 6.3.2.1). Genes: panC (SY84_01220, A0A0F7JR64)
  (R)-pantoate + beta-alanine + ATP = (R)-pantothenate + AMP + diphosphate + H(+) [RHEA:10912]
